A KEGG organism pathway
Organism: Legionella cherrii (Prokaryotes > Bacteria > other Gammaproteobacteria > Legionella)
Genes are placed on KEGG's reference pathway by orthology. The organism may not use every step.

Reaction sequence 1 (genes listed for only part of it):
Step 1: L-Glutamate => 4-Aminobutanoate. Reaction R00261. No gene is listed for this step.
Step 2: 4-Aminobutanoate <=> Succinate semialdehyde. 4-Aminobutanoate + 2-Oxoglutarate <=> Succinate semialdehyde + L-Glutamate (R01648, EC 2.6.1.19). Catalysed by 4-aminobutyrate aminotransferase / (S)-3-amino-2-methylpropionate transaminase / 5-aminovalerate transaminase: argD_2 (NCTC11976_02519), gabT (NCTC11976_00390).
Step 3: Succinate semialdehyde => Succinate. Succinate semialdehyde + NAD+ + H2O <=> Succinate + NADH + H+ (R00713, EC 1.2.1.16). Catalysed by succinate-semialdehyde dehydrogenase / glutarate-semialdehyde dehydrogenase: yneI (NCTC11976_02147). Alternatively: Succinate semialdehyde + NADP+ + H2O <=> Succinate + NADPH + H+ (R00714, EC 1.2.1.16, 1.2.1.79). Catalysed by succinate-semialdehyde dehydrogenase / glutarate-semialdehyde dehydrogenase: yneI.

Further reactions:
* L-Glutamate <=> Ammonia + 2-Oxoglutarate. L-Glutamate + NAD+ + H2O <=> 2-Oxoglutarate + Ammonia + NADH + H+ (R00243, EC 1.4.1.2). Catalysed by glutamate dehydrogenase: gdhB_1 (NCTC11976_01582), gdhB_2 (NCTC11976_02148).
* L-Glutamate => L-Glutamine. ATP + L-Glutamate + Ammonia <=> ADP + Orthophosphate + L-Glutamine (R00253, EC 6.3.1.2). Catalysed by glutamine synthetase: puuA (NCTC11976_01905), glnA (NCTC11976_02476).
* L-Glutamine => Ammonia + L-Glutamate. L-Glutamine + H2O <=> L-Glutamate + Ammonia (R00256, EC 3.5.1.2, 6.3.5.5). Catalysed by glutaminase: glsA (NCTC11976_00926); carbamoyl-phosphate synthase large subunit: carB_1 (NCTC11976_00184); carbamoyl-phosphate synthase small subunit: carA (NCTC11976_03041); phosphoribosylformylglycinamidine synthase subunit PurQ / glutaminase: purQ (NCTC11976_00506).
* L-Glutamine => Carbamoyl phosphate. 2 ATP + L-Glutamine + HCO3- + H2O <=> 2 ADP + Orthophosphate + L-Glutamate + Carbamoyl phosphate (R00575, EC 6.3.5.5). Catalysed by carbamoyl-phosphate synthase large subunit: carB_1; carbamoyl-phosphate synthase small subunit: carA.
* L-Glutamine => D-Glucosamine 6-phosphate. L-Glutamine + D-Fructose 6-phosphate <=> L-Glutamate + D-Glucosamine 6-phosphate (R00768, EC 2.6.1.16). Catalysed by glutamine---fructose-6-phosphate transaminase (isomerizing): glmS (NCTC11976_00838).
* L-Glutamine => 5-Phosphoribosylamine. 5-Phosphoribosylamine + Diphosphate + L-Glutamate <=> L-Glutamine + 5-Phospho-alpha-D-ribose 1-diphosphate + H2O (R01072, EC 2.4.2.14). Catalysed by amidophosphoribosyltransferase: purF (NCTC11976_00508).
* (S)-1-Pyrroline-5-carboxylate <=> L-Glutamate. (S)-1-Pyrroline-5-carboxylate + NAD+ + 2 H2O <=> L-Glutamate + NADH + H+ (R00707, EC 1.2.1.88). Catalysed by RHH-type transcriptional regulator, proline utilization regulon repressor / proline dehydrogenase / delta 1-pyrroline-5-carboxylate dehydrogenase: putA (NCTC11976_02327).
* (S)-1-Pyrroline-5-carboxylate <=> L-Glutamate. (S)-1-Pyrroline-5-carboxylate + NADP+ + 2 H2O <=> L-Glutamate + NADPH + H+ (R00708, EC 1.2.1.88). Catalysed by RHH-type transcriptional regulator, proline utilization regulon repressor / proline dehydrogenase / delta 1-pyrroline-5-carboxylate dehydrogenase: putA.
* Pyruvate => L-Alanine. L-Alanine + NAD+ + H2O <=> Pyruvate + Ammonia + NADH + H+ (R00396, EC 1.4.1.1). Catalysed by alanine dehydrogenase: ald (NCTC11976_01667).
* L-Alanine => Pyruvate. L-Alanine + Glyoxylate <=> Pyruvate + Glycine (R00369, EC 2.6.1.44). Catalysed by alanine-glyoxylate transaminase / (R)-3-amino-2-methylpropionate-pyruvate transaminase: dgdA (NCTC11976_02502).
* L-Aspartate <=> Oxaloacetate. L-Aspartate + 2-Oxoglutarate <=> Oxaloacetate + L-Glutamate (R00355, EC 2.6.1.1). Catalysed by aspartate aminotransferase: aspB (NCTC11976_00098), NCTC11976_00585.
* L-Aspartate => Oxaloacetate. L-Aspartate + H2O + Oxygen <=> Oxaloacetate + Ammonia + Hydrogen peroxide (R00357, EC 1.4.3.16). Catalysed by L-aspartate oxidase: nadB_1 (NCTC11976_02788).
* L-Aspartate => L-Asparagine. ATP + L-Aspartate + Ammonia <=> AMP + Diphosphate + L-Asparagine (R00483, EC 6.3.1.1). Catalysed by aspartate--ammonia ligase: asnA (NCTC11976_00880).
* L-Asparagine => L-Aspartate. L-Asparagine + H2O <=> L-Aspartate + Ammonia (R00485, EC 3.5.1.1). Catalysed by L-asparaginase: asg (NCTC11976_00810); L-asparaginase / beta-aspartyl-peptidase: iaaA (NCTC11976_03072).
* L-Aspartate <=> D-Aspartate (R00491, EC 5.1.1.13). Catalysed by aspartate racemase: ygeA (NCTC11976_01215).
* L-Aspartate <=> L-Asparagine. ATP + L-Aspartate + L-Glutamine + H2O <=> AMP + Diphosphate + L-Asparagine + L-Glutamate (R00578, EC 6.3.5.4). Catalysed by asparagine synthase (glutamine-hydrolysing): asnB_1 (NCTC11976_00851), asnB_2 (NCTC11976_00858).
* L-Aspartate => N6-(1,2-Dicarboxyethyl)-AMP. GTP + IMP + L-Aspartate <=> GDP + Orthophosphate + N6-(1,2-Dicarboxyethyl)-AMP (R01135, EC 6.3.4.4). Catalysed by adenylosuccinate synthase: purA (NCTC11976_03259).
* N6-(1,2-Dicarboxyethyl)-AMP => Fumarate. N6-(1,2-Dicarboxyethyl)-AMP <=> Fumarate + AMP (R01083, EC 4.3.2.2). Catalysed by adenylosuccinate lyase: purB (NCTC11976_02787).
* L-Aspartate => N-Carbamoyl-L-aspartate. Carbamoyl phosphate + L-Aspartate <=> Orthophosphate + N-Carbamoyl-L-aspartate (R01397, EC 2.1.3.2). Catalysed by aspartate carbamoyltransferase catalytic subunit: pyrB (NCTC11976_03299).
* L-Aspartate => N-(L-Arginino)succinate. ATP + L-Citrulline + L-Aspartate <=> AMP + Diphosphate + N-(L-Arginino)succinate (R01954, EC 6.3.4.5). Catalysed by argininosuccinate synthase: argG (NCTC11976_02068).
* N-(L-Arginino)succinate => Fumarate. N-(L-Arginino)succinate <=> Fumarate + L-Arginine (R01086, EC 4.3.2.1). Catalysed by argininosuccinate lyase: argH (NCTC11976_02069).

This pathway is Alanine, aspartate and glutamate metabolism - Legionella cherrii.
KEGG pathway lcj00250
Class: Metabolism > Amino acid metabolism
